MapMan bin: Vesicle trafficking > endocytic trafficking > ESCRT-mediated sorting > ESCRT-III complex > regulatory component PROS
Species: Cenchrus purpureus
Database: MapMan bin assignment (PLAZA 5.0)
Identifier: 22.4.1.3.8
Parent bin: Vesicle trafficking > endocytic trafficking > ESCRT-mediated sorting > ESCRT-III complex

Genes assigned to this bin (1):
- GWHGAORA013179
